3-phenylpropanoate degradation in Derxia gummosa DSM 723

Class: Aromatic compound metabolism. Proteins placed by automatic annotation (unreviewed entries).

Member: 3-carboxyethylcatechol 2,3-dioxygenase (EC 1.13.11.16). Genes: mhpB (A0A8B6X4R3)
  3-(2,3-dihydroxyphenyl)propanoate + O2 = (2Z,4E)-2-hydroxy-6-oxonona-2,4-dienedioate + H(+) [RHEA:23840]
  (2E)-3-(2,3-dihydroxyphenyl)prop-2-enoate + O2 = (2Z,4E,7E)-2-hydroxy-6-oxonona-2,4,7-trienedioate + H(+) [RHEA:25054]
